A KEGG organism pathway
Organism: Lysinibacillus agricola (Prokaryotes > Bacteria > Bacilli > Lysinibacillus)
The steps and any description are KEGG's general ones. This genome's genes are matched to them by orthology.

[Reaction sequence 1]
1. L-Serine => O-Acetyl-L-serine. L-Serine + Acetyl-CoA <=> O-Acetyl-L-serine + CoA (R00586, EC 2.3.1.30). Catalysed by serine O-acetyltransferase: cysE (FJQ98_25735).
2. O-Acetyl-L-serine + Hydrogen sulfide => L-Cysteine. O-Acetyl-L-serine + Hydrogen sulfide <=> L-Cysteine + Acetate (R00897, EC 2.5.1.47). Catalysed by cysteine synthase: cysK (FJQ98_00505).

[Further reactions]
O-Succinyl-L-homoserine + Hydrogen sulfide => Succinate + L-Homocysteine. O-Succinyl-L-homoserine + Hydrogen sulfide <=> L-Homocysteine + Succinate (R01288, EC 2.5.1.48). Catalysed by cystathionine gamma-synthase: FJQ98_17110.
Hydrogen sulfide => Polysulfide. n Hydrogen sulfide + n Quinone <=> Polysulfide + n Hydroquinone (R10152, EC 1.8.5.4). Catalysed by sulfide:quinone oxidoreductase: FJQ98_01425.
Thiosulfate => Sulfite. Thiosulfate + Cyanide ion <=> Sulfite + Thiocyanate (R01931, EC 2.8.1.1). Catalysed by thiosulfate/3-mercaptopyruvate sulfurtransferase: FJQ98_09280.
L-Homoserine => O-Succinyl-L-homoserine. Succinyl-CoA + L-Homoserine <=> CoA + O-Succinyl-L-homoserine (R01777, EC 2.3.1.46). Catalysed by homoserine O-acetyltransferase/O-succinyltransferase: FJQ98_11305; homoserine O-succinyltransferase/O-acetyltransferase: metA (FJQ98_13835).
Alkanesulfonate => Sulfite. Alkanesulfonate + Reduced FMN + Oxygen <=> Aldehyde + FMN + Sulfite + H2O (R07210, EC 1.14.14.5). Catalysed by FMN reductase: FJQ98_17390, FJQ98_02575.
Methanesulfonic acid => Sulfite. Methanesulfonic acid + Reduced FMN + Oxygen <=> FMN + Sulfite + H2O + Formaldehyde (R10206, EC 1.14.14.34, 1.14.14.5). Catalysed by FMN reductase: FJQ98_17390, FJQ98_02575.

Name of this pathway: Sulfur metabolism - Lysinibacillus agricola
KEGG pathway lagr00920
Class: Metabolism > Energy metabolism

[Modules complete in this genome]
Cysteine biosynthesis, serine => cysteine (M00021)
